Pathway: Galactose metabolism - Salinimicrobium sp. 3283s
KEGG pathway sazs00052
Organism: Salinimicrobium sp. 3283s (Prokaryotes > Bacteria > Bacteroidota > Salinimicrobium)
Projected from a reference pathway through KEGG orthologs, so not all of it need apply to this organism.
Only part of this genome's gene assignments is listed here.
Class: Metabolism > Carbohydrate metabolism

Galactose degradation, Leloir pathway, galactose => alpha-D-glucose-1P (module M00632, complete in this genome):
1. D-Galactose => alpha-D-Galactose. Reaction R10619.
2. alpha-D-Galactose => alpha-D-Galactose 1-phosphate. ATP + alpha-D-Galactose <=> ADP + alpha-D-Galactose 1-phosphate (R01092, EC 2.7.1.6). Catalysed by galactokinase: galK (VS868_00785).
3. alpha-D-Galactose 1-phosphate + UDP-glucose <=> UDP-alpha-D-galactose + D-Glucose 1-phosphate. Reaction R00955.
4. UDP-alpha-D-galactose <=> UDP-glucose. UDP-glucose <=> UDP-alpha-D-galactose (R00291, EC 5.1.3.2). Catalysed by UDP-glucose 4-epimerase: galE (VS868_14790).

Further reactions:
* D-Tagatose 6-phosphate <=> D-Tagatose 1,6-bisphosphate. D-Tagatose 6-phosphate + ATP <=> D-Tagatose 1,6-bisphosphate + ADP (R03236, EC 2.7.1.11). Catalysed by 6-phosphofructokinase 1: pfkA (VS868_13470).
* D-Tagatose 6-phosphate <=> D-Tagatose 1,6-bisphosphate. CTP + D-Tagatose 6-phosphate <=> CDP + D-Tagatose 1,6-bisphosphate (R03237, EC 2.7.1.11). Catalysed by 6-phosphofructokinase 1: pfkA.
* D-Tagatose 6-phosphate <=> D-Tagatose 1,6-bisphosphate. UTP + D-Tagatose 6-phosphate <=> UDP + D-Tagatose 1,6-bisphosphate (R03238, EC 2.7.1.11). Catalysed by 6-phosphofructokinase 1: pfkA.
* D-Tagatose 6-phosphate <=> D-Tagatose 1,6-bisphosphate. ITP + D-Tagatose 6-phosphate <=> IDP + D-Tagatose 1,6-bisphosphate (R03239, EC 2.7.1.11). Catalysed by 6-phosphofructokinase 1: pfkA.
* D-Galactose <=> D-Tagatose (R13545, EC 5.3.1.4). Catalysed by L-arabinose isomerase: araA (VS868_11145).
* Lactose => alpha-D-Glucose + D-Galactose. Lactose + H2O <=> alpha-D-Glucose + D-Galactose (R01678, EC 3.2.1.23). Catalysed by beta-galactosidase: VS868_00745, VS868_03780.
* Galactan => D-Galactose. Galactan + H2O <=> D-Galactose + Galactan (R01105, EC 3.2.1.23). Catalysed by beta-galactosidase: VS868_00745, VS868_03780.
* D-Galactosamine 6-phosphate => D-Tagatose 6-phosphate. D-Galactosamine 6-phosphate + H2O <=> D-Tagatose 6-phosphate + Ammonia (R08365, EC 3.5.99.-). Catalysed by D-galactosamine 6-phosphate deaminase/isomerase: VS868_13375.

Modules complete in this genome:
* Galactose degradation, Leloir pathway, galactose => alpha-D-glucose-1P (M00632)
* UDP-Gal biosynthesis, Gal => UDP-Gal (M00554)
